Clusters of the STRING functional association network
Organism: Bordetella holmesii

Methylmalonate-semialdehyde dehydrogenase, and 3-hydroxyisobutyrate dehydrogenase: mmsB_2, AOB34675.1, mmsA_1, AOB36516.1, mmsA_2
Succinate semialdehyde dehydrogenase, and Biotin metabolic process: gabD, gabD-2, gabT, bioB, AOB36138.1
Ribosome: tuf_1, rplK, rplA, rplJ, rplL, rpsL, rpsG, fusA_1, tuf_2, rpsJ, rplC, rplD, rplW, rplB, rpsS, rplV, rpsC, rplP, rpmC, rpsQ, rplN, rplX, rplE, rpsN, rpsH, rplF, rplR, rpsE, rpmD, rplO, secY, rpsM, rpsK, rpsD, rplQ, rplM, rpsI, fusA_2, rpsU, rpmF, rplS, rpsF, rpsR, rplI, rpsT, rpmI, rplT, rpmE, rpmJ_1, rpsO, smpB, rpsB, rplY, rpsP, rpmB, rpmG, rplU, rpmA, rpmH
Pentose phosphate pathway, and Glycolysis: rpe, AOB34403.1, AOB34562.1, eno, serC, rpiA, fbp, AOB35327.1, tkt, gap, pgk, fba, tal, AOB35411.1, pdxB_4, pdxB_3, tpiA, galU, prs, algC, pgi, pyk, AOB36944.1, gpmA
Pentose phosphate pathway, and Glycolysis: rpe, AOB34562.1, eno, rpiA, fbp, AOB35327.1, tkt, gap, pgk, fba, tal, tpiA, galU, prs, algC, pgi, pyk, gpmA
Glycolysis, and Pentose-phosphate shunt: rpe, eno, rpiA, fbp, tkt, gap, pgk, fba, tal, tpiA, pgi, pyk, gpmA
Glycolysis: eno, gap, pgk, tpiA, pgi, pyk
Ribosome: rplK, rplA, rplJ, rplL, rpsL, rpsG, rpsJ, rplC, rplD, rplW, rplB, rpsS, rplV, rpsC, rplP, rpmC, rpsQ, rplN, rplX, rplE, rpsN, rpsH, rplF, rplR, rpsE, rpmD, rplO, secY, rpsM, rpsK, rpsD, rplQ, rplM, rpsI, rpsU, rpmF, rplS, rpsF, rpsR, rplI, rpsT, rpmI, rplT, rpmE, rpmJ_1, rpsO, rpsB, rplY, rpsP, rpmB, rpmG, rplU, rpmA, rpmH
Phosphoglycerate dehydrogenase activity, and Phosphoglycerate mutase family: AOB34403.1, serC, AOB35411.1, pdxB_4, pdxB_3, AOB36944.1
Ribosome: rplK, rplA, rplJ, rplL, rpsL, rpsG, rpsJ, rplC, rplD, rplW, rplB, rpsS, rplV, rpsC, rplP, rpmC, rpsQ, rplN, rplX, rplE, rpsN, rpsH, rplF, rplR, rpsE, rpmD, rplO, secY, rpsM, rpsK, rpsD, rplQ, rplM, rpsI, rpsF, rpsR, rplI, rpsO, rpsB, rplY, rpsP
Branched-chain amino acid biosynthetic process, and Lactate dehydrogenase activity: leuA, lldD, AOB34247.1, ilvD, Ldh, AOB34365.1, ilvA, AOB34723.1, AOB34845.1, mdeB, AOB35127.1, AOB35129.1, AOB35130.1, AOB35131.1, AOB35132.1, AOB35393.1, leuC, leuD, leuB, AOB37312.1, AOB35614.1, ilvC, ilvN, ilvB, ppsA, AOB35703.1, AOB35800.1, AOB35804.1, AOB35946.1, AOB36207.1, ilvE, AOB36930.1, ilvD-2
Valine, leucine and isoleucine biosynthesis, and Lactate dehydrogenase activity: leuA, lldD, AOB34247.1, ilvD, Ldh, AOB34365.1, ilvA, AOB34723.1, AOB34845.1, mdeB, AOB35393.1, leuC, leuD, leuB, AOB37312.1, AOB35614.1, ilvC, ilvN, ilvB, ppsA, AOB35703.1, AOB35800.1, AOB35804.1, AOB35946.1, AOB36207.1, ilvE, AOB36930.1, ilvD-2
Valine, leucine and isoleucine biosynthesis: leuA, AOB34247.1, ilvD, ilvA, AOB34723.1, AOB35393.1, leuC, leuD, leuB, AOB37312.1, AOB35614.1, ilvC, ilvN, ilvB, AOB35800.1, AOB36207.1, ilvE, AOB36930.1, ilvD-2
Isoleucine metabolic process: AOB34247.1, ilvA, AOB35393.1, AOB37312.1, AOB35614.1, ilvC, ilvN, ilvB, AOB35800.1, AOB36207.1
Acetolactate synthase activity: AOB35393.1, ilvC, ilvN, ilvB, AOB35800.1
Ribosome: rpsL, rpsG, rpsJ, rplC, rplD, rplW, rplB, rpsS, rplV, rpsC, rplP, rpmC, rpsQ, rplN, rplX, rplE, rpsN, rpsH, rplF, rplR, rpsE, rpmD, rplO, secY, rpsM, rpsK, rpsD, rplQ, rplM, rpsI, rpsF, rpsO, rpsB, rpsP
rRNA-binding: rpsJ, rplC, rplD, rplW, rplB, rpsS, rplV, rpsC, rplP, rpmC, rpsQ, rplN, rplX, rplE, rpsN, rpsH, rplF, rplR, rpmD, rplO, secY
Dehydratase family, and L-valine transaminase activity: leuA, ilvD, AOB34723.1, ilvE, ilvD-2
rRNA-binding: rpsJ, rplC, rplD, rplW, rplB, rpsS, rplV, rpsC, rplP, rpmC, rpsQ
Mixed, incl. mRNA binding, and Methylation: rpsJ, rplC, rplB, rpsS, rpsC, rplP
FMN-dependent dehydrogenase, and Malic enzyme, NAD-binding: lldD, AOB34845.1, mdeB, AOB35804.1, AOB35946.1
3-isopropylmalate dehydrogenase activity, and Twin-arginine translocation pathway, signal sequence: AOB35127.1, AOB35129.1, AOB35130.1, AOB35131.1, AOB35132.1
Phenylalanine, tyrosine and tryptophan biosynthesis, and Histidine biosynthesis: aroK, aroB, tatC, tatB, tatA, AOB34172.1, hisE, hisI, hisF, hisA, hisH, hisB, hisC_3, hisD, hisG, AOB34183.1, AOB34184.1, AOB34185.1, trpC, trpD, AOB34300.1, AOB34301.1, aroE, aroQ, gloB, hisZ, trpB, trpA, pheA, hisC_1, AOB34901.1, aroA, AOB35164.1, alr, aroC, trpF, AOB36094.1, AOB36160.1, hisC_2, AOB36693.1, pabB, AOB36896.1, gloA, grxD, AOB37140.1, katG, AOB37226.1
Phenylalanine, tyrosine and tryptophan biosynthesis, and D-amino acid metabolic process: aroK, aroB, trpC, trpD, AOB34300.1, AOB34301.1, aroE, aroQ, trpB, trpA, pheA, hisC_1, AOB34901.1, aroA, AOB35164.1, alr, aroC, trpF, AOB36094.1, AOB36160.1, hisC_2, AOB36693.1, pabB, AOB36896.1, AOB37140.1, katG, AOB37226.1
Aromatic amino acid family biosynthetic process, and ADC synthase: aroK, aroB, trpC, trpD, AOB34300.1, AOB34301.1, aroE, aroQ, trpB, trpA, aroA, aroC, trpF, AOB36160.1, pabB, AOB36896.1
Tryptophan biosynthetic process: trpC, trpD, AOB34300.1, AOB34301.1, trpB, trpA, trpF
Chorismate biosynthetic process: aroK, aroB, aroE, aroQ, aroA, aroC, AOB36160.1
Novobiocin biosynthesis, and D-amino acid metabolic process: pheA, hisC_1, AOB34901.1, AOB35164.1, alr, AOB36094.1, hisC_2, AOB36693.1, AOB37140.1, katG
Novobiocin biosynthesis: pheA, hisC_1, AOB34901.1, AOB36094.1, hisC_2
Histidine biosynthesis, and TAT protein transport complex: tatC, tatB, tatA, AOB34172.1, hisE, hisI, hisF, hisA, hisH, hisB, hisC_3, hisD, hisG, AOB34183.1, AOB34184.1, AOB34185.1, gloB, hisZ, gloA, grxD
Histidine biosynthesis: hisE, hisI, hisF, hisA, hisH, hisB, hisC_3, hisD, hisG, AOB34184.1, AOB34185.1, hisZ
Histidine biosynthesis: hisE, hisI, hisF, hisA, hisH, hisB
Mixed, incl. Nucleotide-binding alpha-beta plait domain superfamily, and Large ribosomal subunit: rplD, rplW, rplV, rpmC, rpsQ
Arginine biosynthesis, and Lysine biosynthetic process: lysA, argD, argB, argJ, argC_2, BBB42_03055, argE, argH_1, argA, argG, argF, argD-2, AOB35282.1, asd, AOB35543.1, prmB, dapE, dapD, dapC, AOB36165.1, dapA, argH_2, dapB, AOB36416.1, AOB36528.1, rocF, AOB36756.1, efp, argC_1, AOB36982.1, AOB37005.1, dapF, AOB37165.1
Lysine biosynthesis, and Arginine biosynthetic process: lysA, argD, argB, argJ, argC_2, BBB42_03055, argE, argH_1, argA, argG, argF, argD-2, asd, AOB35543.1, prmB, dapE, dapD, dapC, AOB36165.1, dapA, argH_2, dapB, argC_1, AOB36982.1, AOB37005.1, dapF, AOB37165.1
Arginine biosynthetic process: argD, argB, argJ, argC_2, BBB42_03055, argH_1, argA, argG, argF, argD-2, argH_2, argC_1
Methione N-acyltransferase activity, and Semialdehyde dehydrogenase, dimerisation domain: argB, argJ, argC_2, argA, argD-2
Ornithine metabolic process: BBB42_03055, argH_1, argG, argF, argH_2
Lysine biosynthetic process: lysA, asd, AOB35543.1, prmB, dapE, dapD, dapC, AOB36165.1, dapA, dapB, AOB36982.1, dapF, AOB37165.1
Monobactam biosynthesis, and Alanine racemase/group IV decarboxylase, C-terminal: lysA, asd, AOB36165.1, dapA, dapB, AOB36982.1, dapF, AOB37165.1
